AMP biosynthesis via de novo pathway in Clostridium puniceum

Class: Purine metabolism. Proteins placed by automatic annotation (unreviewed entries).

Sub-pathway: AMP from IMP
Step 1 of 2: adenylosuccinate synthase (EC 6.3.4.4). Genes: purA (CLPUN_50080, A0A1S8T0Q0)
  IMP + L-aspartate + GTP = N(6)-(1,2-dicarboxyethyl)-AMP + GDP + phosphate + 2 H(+) [RHEA:15753]
Step 2 of 2: adenylosuccinate lyase (EC 4.3.2.2). Genes: purB (CLPUN_47940, A0A1S8T3H8)
  (2S)-2-[5-amino-1-(5-phospho-beta-D-ribosyl)imidazole-4-carboxamido]succinate = 5-amino-1-(5-phospho-beta-D-ribosyl)imidazole-4-carboxamide + fumarate [RHEA:23920]
  N(6)-(1,2-dicarboxyethyl)-AMP = fumarate + AMP [RHEA:16853]
